A KEGG organism pathway
Organism: Paracoccus sanguinis (Prokaryotes > Bacteria > Alphaproteobacteria > Paracoccus)
Genes are placed on KEGG's reference pathway by orthology. The organism may not use every step.

## Reaction sequence 1
1) Pyruvate + Thiamin diphosphate => 2-(alpha-Hydroxyethyl)thiamine diphosphate. Pyruvate + Thiamin diphosphate <=> 2-(alpha-Hydroxyethyl)thiamine diphosphate + CO2 (R00014, EC 1.2.4.1). Catalysed by pyruvate dehydrogenase E1 component subunit alpha: pdhA (HGN31_12130); pyruvate dehydrogenase E1 component subunit beta: HGN31_12125.
2) 2-(alpha-Hydroxyethyl)thiamine diphosphate + Enzyme N6-(lipoyl)lysine <=> [Dihydrolipoyllysine-residue acetyltransferase] S-acetyldihydrolipoyllysine + Thiamin diphosphate (R03270, EC 1.2.4.1). Catalysed by pyruvate dehydrogenase E1 component subunit alpha: pdhA; pyruvate dehydrogenase E1 component subunit beta: HGN31_12125.
3) [Dihydrolipoyllysine-residue acetyltransferase] S-acetyldihydrolipoyllysine => Acetyl-CoA + Enzyme N6-(dihydrolipoyl)lysine. Acetyl-CoA + Enzyme N6-(dihydrolipoyl)lysine <=> CoA + [Dihydrolipoyllysine-residue acetyltransferase] S-acetyldihydrolipoyllysine (R02569, EC 2.3.1.12). Catalysed by pyruvate dehydrogenase E2 component (dihydrolipoyllysine-residue acetyltransferase): HGN31_12120, aceF (HGN31_15980).
Alternative to steps 1-3: Pyruvate => Acetyl-CoA. Pyruvate + CoA + NAD+ <=> Acetyl-CoA + CO2 + NADH + H+ (R00209, EC 1.2.1.104). Catalysed by pyruvate dehydrogenase E1 component subunit alpha: pdhA; pyruvate dehydrogenase E1 component subunit beta: HGN31_12125; dihydrolipoyl dehydrogenase: lpdA (HGN31_04170), lpdA (HGN31_13335), lpdA (HGN31_15985); pyruvate dehydrogenase E2 component (dihydrolipoyllysine-residue acetyltransferase): HGN31_12120, aceF.
4) Enzyme N6-(dihydrolipoyl)lysine <=> Enzyme N6-(lipoyl)lysine. Enzyme N6-(dihydrolipoyl)lysine + NAD+ <=> Enzyme N6-(lipoyl)lysine + NADH + H+ (R07618, EC 1.8.1.4). Catalysed by dihydrolipoyl dehydrogenase: lpdA.

## Reaction sequence 2
1) Octanoyl-[acp] => [Lipoyl-carrier protein E2]-N6-octanoyl-L-lysine. Octanoyl-[acp] + Lipoyl-carrier protein E2 <=> [Lipoyl-carrier protein E2]-N6-octanoyl-L-lysine + Acyl-carrier protein (R12427, EC 2.3.1.181). Catalysed by lipoyl(octanoyl) transferase: lipB (HGN31_02225).
2) [Lipoyl-carrier protein E2]-N6-octanoyl-L-lysine => Enzyme N6-(dihydrolipoyl)lysine. [Lipoyl-carrier protein E2]-N6-octanoyl-L-lysine + [Fe-S] cluster scaffold protein carrying a [4Fe-4S]2+ cluster + 2 S-Adenosyl-L-methionine + 2 Reduced [2Fe-2S] ferredoxin + 8 H+ <=> Enzyme N6-(dihydrolipoyl)lysine + [Fe-S] cluster scaffold protein + 2 Hydrogen sulfide + 4 Fe2+ + 2 L-Methionine + 2 5'-Deoxyadenosine + 2 Oxidized [2Fe-2S] ferredoxin (R12423, EC 2.8.1.8). Catalysed by lipoyl synthase: lipA (HGN31_01025).
3) From the substrate of step 1: Octanoyl-[acp] => [Glycine cleavage system H]-N6-octanoyl-L-lysine. Octanoyl-[acp] + Glycine cleavage system H <=> [Glycine cleavage system H]-N6-octanoyl-L-lysine + Acyl-carrier protein (R12428, EC 2.3.1.181). Catalysed by lipoyl(octanoyl) transferase: lipB.
4) [Glycine cleavage system H]-N6-octanoyl-L-lysine => Dihydrolipoylprotein. [Glycine cleavage system H]-N6-octanoyl-L-lysine + [Fe-S] cluster scaffold protein carrying a [4Fe-4S]2+ cluster + 2 S-Adenosyl-L-methionine + 2 Reduced [2Fe-2S] ferredoxin + 8 H+ <=> Dihydrolipoylprotein + [Fe-S] cluster scaffold protein + 2 Hydrogen sulfide + 4 Fe2+ + 2 L-Methionine + 2 5'-Deoxyadenosine + 2 Oxidized [2Fe-2S] ferredoxin (R12424, EC 2.8.1.8). Catalysed by lipoyl synthase: lipA.

## Reaction sequence 3
1) Glycine + Lipoylprotein <=> [Protein]-S8-aminomethyldihydrolipoyllysine + CO2 (R03425, EC 1.4.4.2). Catalysed by glycine cleavage system P protein (glycine dehydrogenase): gcvP (HGN31_06405).
2) [Protein]-S8-aminomethyldihydrolipoyllysine + Tetrahydrofolate <=> Dihydrolipoylprotein + 5,10-Methylenetetrahydrofolate + Ammonia (R04125, EC 2.1.2.10). Catalysed by glycine cleavage system T protein (aminomethyltransferase): gcvT (HGN31_06420).
3) Dihydrolipoylprotein <=> Lipoylprotein. Dihydrolipoylprotein + NAD+ <=> Lipoylprotein + NADH + H+ (R03815, EC 1.8.1.4). Catalysed by dihydrolipoyl dehydrogenase: lpdA.
4) From the substrate of step 2: Glycine + Tetrahydrofolate => Ammonia + 5,10-Methylenetetrahydrofolate. Glycine + Tetrahydrofolate + NAD+ <=> 5,10-Methylenetetrahydrofolate + Ammonia + CO2 + NADH + H+ (R01221, EC 1.4.1.27). Catalysed by glycine cleavage system P protein (glycine dehydrogenase): gcvP; dihydrolipoyl dehydrogenase: lpdA; glycine cleavage system T protein (aminomethyltransferase): gcvT; glycine cleavage system H protein: gcvH (HGN31_06415).

## Further reactions
2-Oxoglutarate + Thiamin diphosphate => 3-Carboxy-1-hydroxypropyl-ThPP. 2-Oxoglutarate + Thiamin diphosphate <=> 3-Carboxy-1-hydroxypropyl-ThPP + CO2 (R00621, EC 1.2.4.2). Catalysed by 2-oxoglutarate dehydrogenase E1 component: HGN31_04140.
3-Carboxy-1-hydroxypropyl-ThPP + Enzyme N6-(lipoyl)lysine <=> [Dihydrolipoyllysine-residue succinyltransferase] S-succinyldihydrolipoyllysine + Thiamin diphosphate (R03316, EC 1.2.4.2). Catalysed by 2-oxoglutarate dehydrogenase E1 component: HGN31_04140.
[Dihydrolipoyllysine-residue succinyltransferase] S-glutaryldihydrolipoyllysine => Enzyme N6-(dihydrolipoyl)lysine + Glutaryl-CoA. Glutaryl-CoA + Enzyme N6-(dihydrolipoyl)lysine <=> CoA + [Dihydrolipoyllysine-residue succinyltransferase] S-glutaryldihydrolipoyllysine (R02571, EC 2.3.1.61). Catalysed by 2-oxoglutarate dehydrogenase E2 component (dihydrolipoamide succinyltransferase): odhB (HGN31_04145).
[Dihydrolipoyllysine-residue succinyltransferase] S-succinyldihydrolipoyllysine => Succinyl-CoA + Enzyme N6-(dihydrolipoyl)lysine. Succinyl-CoA + Enzyme N6-(dihydrolipoyl)lysine <=> CoA + [Dihydrolipoyllysine-residue succinyltransferase] S-succinyldihydrolipoyllysine (R02570, EC 2.3.1.61). Catalysed by 2-oxoglutarate dehydrogenase E2 component (dihydrolipoamide succinyltransferase): odhB.

The pathway described above: Lipoic acid metabolism - Paracoccus sanguinis
KEGG pathway psan00785
Class: Metabolism > Metabolism of cofactors and vitamins

## Modules complete in this genome
Glycine cleavage system (M00621)
Pyruvate oxidation, pyruvate => acetyl-CoA (M00307)
Lipoic acid biosynthesis, plants and bacteria, octanoyl-ACP => dihydrolipoyl-E2/H (M00881)
